Aminoacyl-tRNA biosynthesis - Corynebacterium atypicum
KEGG pathway cax00970
Organism: Corynebacterium atypicum (Prokaryotes > Bacteria > Actinomycetota > Corynebacterium)
The steps and any description are KEGG's general ones. This genome's genes are matched to them by orthology.
Class: Genetic Information Processing > Translation

Reactions:
  L-Tyrosine => L-Tyrosyl-tRNA(Tyr). ATP + L-Tyrosine + tRNA(Tyr) <=> AMP + Diphosphate + L-Tyrosyl-tRNA(Tyr) (R02918, EC 6.1.1.1). Catalysed by tyrosyl-tRNA synthetase: CATYP_05705.
  L-Alanine => L-Alanyl-tRNA. ATP + L-Alanine + tRNA(Ala) <=> AMP + Diphosphate + L-Alanyl-tRNA (R03038, EC 6.1.1.7). Catalysed by alanyl-tRNA synthetase: CATYP_04785.
  L-Arginine => L-Arginyl-tRNA(Arg). ATP + L-Arginine + tRNA(Arg) <=> AMP + Diphosphate + L-Arginyl-tRNA(Arg) (R03646, EC 6.1.1.19). Catalysed by arginyl-tRNA synthetase: CATYP_06455.
  L-Asparaginyl-tRNA(Asn) => L-Aspartyl-tRNA(Asn). L-Asparaginyl-tRNA(Asn) + L-Glutamate + Orthophosphate + ADP <=> L-Aspartyl-tRNA(Asn) + L-Glutamine + ATP + H2O (R04212, EC 6.3.5.6). Catalysed by aspartyl-tRNA(Asn)/glutamyl-tRNA(Gln) amidotransferase subunit A: CATYP_06220; aspartyl-tRNA(Asn)/glutamyl-tRNA(Gln) amidotransferase subunit B: CATYP_06205; aspartyl-tRNA(Asn)/glutamyl-tRNA(Gln) amidotransferase subunit C: CATYP_06225.
  L-Cysteine => L-Cysteinyl-tRNA(Cys). ATP + L-Cysteine + tRNA(Cys) <=> AMP + Diphosphate + L-Cysteinyl-tRNA(Cys) (R03650, EC 6.1.1.16). Catalysed by cysteinyl-tRNA synthetase: CATYP_08965.
  Glutaminyl-tRNA => L-Glutamyl-tRNA(Gln). Glutaminyl-tRNA + L-Glutamate + Orthophosphate + ADP <=> L-Glutamyl-tRNA(Gln) + L-Glutamine + ATP + H2O (R03905, EC 6.3.5.7). Catalysed by aspartyl-tRNA(Asn)/glutamyl-tRNA(Gln) amidotransferase subunit A: CATYP_06220; aspartyl-tRNA(Asn)/glutamyl-tRNA(Gln) amidotransferase subunit B: CATYP_06205; aspartyl-tRNA(Asn)/glutamyl-tRNA(Gln) amidotransferase subunit C: CATYP_06225.
  Glycine => Glycyl-tRNA(Gly). ATP + Glycine + tRNA(Gly) <=> AMP + Diphosphate + Glycyl-tRNA(Gly) (R03654, EC 6.1.1.14). Catalysed by glycyl-tRNA synthetase: CATYP_07785.
  L-Histidine => L-Histidyl-tRNA(His). ATP + L-Histidine + tRNA(His) <=> AMP + Diphosphate + L-Histidyl-tRNA(His) (R03655, EC 6.1.1.21). Catalysed by histidyl-tRNA synthetase: CATYP_04730.
  L-Isoleucine => L-Isoleucyl-tRNA(Ile). ATP + L-Isoleucine + tRNA(Ile) <=> AMP + Diphosphate + L-Isoleucyl-tRNA(Ile) (R03656, EC 6.1.1.5). Catalysed by isoleucyl-tRNA synthetase: ileS (CATYP_07270).
  L-Leucine => L-Leucyl-tRNA. ATP + L-Leucine + tRNA(Leu) <=> AMP + Diphosphate + L-Leucyl-tRNA (R03657, EC 6.1.1.4). Catalysed by leucyl-tRNA synthetase: CATYP_10300.
  L-Lysine => L-Lysyl-tRNA. ATP + L-Lysine + tRNA(Lys) <=> AMP + Diphosphate + L-Lysyl-tRNA (R03658, EC 6.1.1.6). Catalysed by lysyl-tRNA synthetase, class II: CATYP_09075.
  L-Methionine => L-Methionyl-tRNA. ATP + L-Methionine + tRNA(Met) <=> AMP + Diphosphate + L-Methionyl-tRNA (R03659, EC 6.1.1.10). Catalysed by methionyl-tRNA synthetase: CATYP_03405.
  L-Phenylalanine => L-Phenylalanyl-tRNA(Phe). ATP + L-Phenylalanine + tRNA(Phe) <=> AMP + Diphosphate + L-Phenylalanyl-tRNA(Phe) (R03660, EC 6.1.1.20). Catalysed by phenylalanyl-tRNA synthetase alpha chain: CATYP_05765; phenylalanyl-tRNA synthetase beta chain: CATYP_05760.
  L-Proline => L-Prolyl-tRNA(Pro). ATP + L-Proline + tRNA(Pro) <=> AMP + Diphosphate + L-Prolyl-tRNA(Pro) (R03661, EC 6.1.1.15). Catalysed by prolyl-tRNA synthetase: CATYP_04145.
  L-Serine => L-Seryl-tRNA(Ser). ATP + L-Serine + tRNA(Ser) <=> AMP + Diphosphate + L-Seryl-tRNA(Ser) (R03662, EC 6.1.1.11). Catalysed by seryl-tRNA synthetase: CATYP_09995.
  L-Threonine => L-Threonyl-tRNA(Thr). ATP + L-Threonine + tRNA(Thr) <=> AMP + Diphosphate + L-Threonyl-tRNA(Thr) (R03663, EC 6.1.1.3). Catalysed by threonyl-tRNA synthetase: thrS (CATYP_04615).
  L-Tryptophan => L-Tryptophanyl-tRNA(Trp). ATP + L-Tryptophan + tRNA(Trp) <=> AMP + Diphosphate + L-Tryptophanyl-tRNA(Trp) (R03664, EC 6.1.1.2). Catalysed by tryptophanyl-tRNA synthetase: CATYP_02530.
  L-Valine => L-Valyl-tRNA(Val). ATP + L-Valine + tRNA(Val) <=> AMP + Diphosphate + L-Valyl-tRNA(Val) (R03665, EC 6.1.1.9). Catalysed by valyl-tRNA synthetase: CATYP_08130.
  L-Aspartate => L-Aspartyl-tRNA(Asp). tRNA(Asp) + L-Aspartate + ATP <=> L-Aspartyl-tRNA(Asp) + Diphosphate + AMP (R05577, EC 6.1.1.12). Catalysed by aspartyl-tRNA synthetase: CATYP_04770.
  L-Glutamate => L-Glutamyl-tRNA(Glu). tRNA(Glu) + L-Glutamate + ATP <=> L-Glutamyl-tRNA(Glu) + Diphosphate + AMP (R05578, EC 6.1.1.17). Catalysed by glutamyl-tRNA synthetase: CATYP_06075.
  L-Serine => L-Seryl-tRNA(Sec). ATP + L-Serine + tRNA(Sec) <=> AMP + Diphosphate + L-Seryl-tRNA(Sec) (R08218, EC 6.1.1.11). Catalysed by seryl-tRNA synthetase: CATYP_09995.
  L-Seryl-tRNA(Sec) => L-Selenocysteinyl-tRNA(Sec). L-Seryl-tRNA(Sec) + Selenophosphoric acid <=> L-Selenocysteinyl-tRNA(Sec) + Orthophosphate (R08219, EC 2.9.1.1). Catalysed by L-seryl-tRNA(Ser) seleniumtransferase: CATYP_06970.

Other genes on the map:
  CATYP_00075: tRNA-Ala [K14218]
  CATYP_03365: tRNA-Ala [K14218]
  CATYP_08580: tRNA-Ala [K14218]
  CATYP_00495: tRNA-Arg [K14219]
  CATYP_00510: tRNA-Arg [K14219]
  CATYP_03195: tRNA-Arg [K14219]
  CATYP_06600: tRNA-Arg [K14219]
  CATYP_08325: tRNA-Arg [K14219]
  CATYP_07725: tRNA-Asn [K14220]
  CATYP_08700: tRNA-Asp [K14221]
  CATYP_08705: tRNA-Asp [K14221]
  CATYP_04585: tRNA-Cys [K14222]
  CATYP_03560: tRNA-Gln [K14223]
  CATYP_06070: tRNA-Gln [K14223]
  CATYP_06015: tRNA-Glu [K14224]
  CATYP_06065: tRNA-Glu [K14224]
  CATYP_08710: tRNA-Glu [K14224]
  CATYP_04570: tRNA-Gly [K14225]
  CATYP_04580: tRNA-Gly [K14225]
  CATYP_04595: tRNA-Gly [K14225]
  CATYP_08215: tRNA-Gly [K14225]
  CATYP_09540: tRNA-Gly [K14225]
  CATYP_08360: tRNA-His [K14226]
  CATYP_00070: tRNA-Ile [K14227]
  CATYP_00205: tRNA-Leu [K14228]
  CATYP_03625: tRNA-Leu [K14228]
  CATYP_05170: tRNA-Leu [K14228]
  CATYP_05870: tRNA-Leu [K14228]
  CATYP_08435: tRNA-Leu [K14228]
  CATYP_08370: tRNA-Lys [K14229]
  CATYP_08720: tRNA-Lys [K14229]
  CATYP_01825: tRNA-Met [K14230]
  CATYP_02925: tRNA-Met [K14230]
  CATYP_07740: tRNA-Met [K14230]
  CATYP_08695: tRNA-Phe [K14231]
  CATYP_01280: tRNA-Pro [K14232]
  CATYP_05555: tRNA-Pro [K14232]
  CATYP_08210: tRNA-Pro [K14232]
  CATYP_00475: tRNA-Ser [K14233]
  CATYP_00490: tRNA-Ser [K14233]
  CATYP_00535: tRNA-Ser [K14233]
  CATYP_00600: tRNA-Ser [K14233]
  CATYP_01430: tRNA-Thr [K14234]
  CATYP_01820: tRNA-Thr [K14234]
  CATYP_08900: tRNA-Thr [K14234]
  CATYP_01830: tRNA-Trp [K14235]
  CATYP_01810: tRNA-Tyr [K14236]
  CATYP_04565: tRNA-Val [K14237]
  CATYP_04575: tRNA-Val [K14237]
  CATYP_04590: tRNA-Val [K14237]
  CATYP_07660: tRNA-Val [K14237]
  CATYP_06975: tRNA-Sec [K14238]
